Organism: Anthoceros agrestis
Source: MapMan bin assignment (PLAZA 5.0)

Pattern-triggered immunity (PTI) network (5):
AagrBONN_evm.TU.Sc2ySwM_344.5114, AagrBONN_evm.TU.Sc2ySwM_344.5585, AagrBONN_evm.TU.Sc2ySwM_368.2438, AagrBONN_evm.TU.Sc2ySwM_362.2524, AagrBONN_evm.TU.Sc2ySwM_117.1826

Effector-triggered immunity (ETI) network (1):
AagrBONN_evm.TU.Sc2ySwM_117.1348

Defense mechanisms (5):
AagrBONN_evm.TU.Sc2ySwM_344.1286 AagrBONN_evm.TU.Sc2ySwM_344.2178 AagrBONN_evm.TU.Sc2ySwM_362.356 AagrBONN_evm.TU.Sc2ySwM_368.1014 AagrBONN_evm.TU.Sc2ySwM_368.3376

MapMan bin: External stimuli response > pathogen
Identifier: 26.9
Parent bin: External stimuli response
Child terms with annotated genes: External stimuli response > pathogen > pattern-triggered immunity (PTI) network (5); External stimuli response > pathogen > effector-triggered immunity (ETI) network (1); External stimuli response > pathogen > defense mechanisms (5)
